L-alanine degradation via dehydrogenase pathway in Sediminibacillus albus

Class: Amino-acid degradation. Proteins placed by automatic annotation (unreviewed entries).

Sub-pathway: NH(3) and pyruvate from L-alanine
Step 1 of 1: alanine dehydrogenase (EC 1.4.1.1). Genes: SAMN05216243_3152 (A0A1G9BW07)
  L-alanine + NAD(+) + H2O = pyruvate + NH4(+) + NADH + H(+) [RHEA:18405]
